Sterol Biosynthesis in Corynebacterium sputi DSM 45148
Subsystem of EMBL GEMs Corynebacterium sputi DSM 45148, a genome-scale metabolic model of Corynebacterium sputi DSM 45148. It holds 6 reactions and 3 genes.
The model file names no subsystems; reactions are grouped by the subsystem or pathway that their identifiers have in BiGG, VMH, KEGG or MetaCyc, so a group may be only a fragment of its pathway.

1. Mevalonate kinase  atp (MEVK1), EC 2.7.1.36
   ATP + R Mevalonate => ADP + H+ + R 5 Phosphomevalonate  (cytosol)
   Genes: WP_084141914.1

2. Phosphomevalonate kinase (PMEVK), EC 2.7.4.2
   ATP + R 5 Phosphomevalonate => ADP + R 5 Diphosphomevalonate  (cytosol)
   Genes: WP_034647335.1

3. Diphosphomevalonate decarboxylase (DPMVD), EC 4.1.1.33
   ATP + R 5 Diphosphomevalonate => ADP + CO2 + Isopentenyl diphosphate + Phosphate  (cytosol)
   Genes: WP_027019856.1

4. Mevalonate kinase  ctp (MEVK2), EC 2.7.1.36
   CTP + R Mevalonate => CDP + H+ + R 5 Phosphomevalonate  (cytosol)
   Genes: WP_084141914.1

5. Mevalonate kinase  gtp (MEVK3), EC 2.7.1.36
   GTP + R Mevalonate => GDP + H+ + R 5 Phosphomevalonate  (cytosol)
   Genes: WP_084141914.1

6. Mevalonate kinase  utp (MEVK4), EC 2.7.1.36
   UTP + R Mevalonate => H+ + UDP + R 5 Phosphomevalonate  (cytosol)
   Genes: WP_084141914.1

Genes: WP_027019856.1, WP_084141914.1, WP_034647335.1